Protein lipoylation via endogenous pathway in Sediminicurvatus halobius

Class: Protein modification. Proteins placed by automatic annotation (unreviewed entries).

Sub-pathway: protein N(6)-(lipoyl)lysine from octanoyl-[acyl-carrier-protein]
Step 1 of 2: lipoyl(octanoyl) transferase (EC 2.3.1.181). Genes: lipB (DEM34_02945, A0A2U2N827)
  octanoyl-[ACP] + L-lysyl-[protein] = N(6)-octanoyl-L-lysyl-[protein] + holo-[ACP] + H(+) [RHEA:17665]
Step 2 of 2: lipoyl synthase (EC 2.8.1.8). Genes: lipA (DEM34_13925, A0A2U2MYT0)
  [[Fe-S] cluster scaffold protein carrying a second [4Fe-4S](2+) cluster] + N(6)-octanoyl-L-lysyl-[protein] + 2 oxidized [2Fe-2S]-[ferredoxin] + 2 S-adenosyl-L-methionine + 4 H(+) = [[Fe-S] cluster scaffold protein] + N(6)-[(R)-dihydrolipoyl]-L-lysyl-[protein] + 4 Fe(3+) + 2 hydrogen sulfide + 2 5'-deoxyadenosine + 2 L-methionine + 2 reduced [2Fe-2S]-[ferredoxin] [RHEA:16585]
